Organism: Arabidopsis lyrata
Source: AlyrataCyc enzyme list, placed on PMN pathways by enzyme name (computationally predicted pathway/genome database)

Reaction steps:
1. H+ + H2O + 2'-deoxycytidine => 2'-deoxyuridine + ammonium (EC 3.5.4.5)
   enzyme: deoxycytidine deaminase, encoded by AL7G22810, AL7G22780, AL3G48670, AL682U10010, AL7G22740, AL7G22750, AL7G22770, AL7G22720
2. 2'-deoxyuridine + ATP => H+ + dUMP + ADP (EC 2.7.1.145, 2.7.1.21)
   no enzyme is linked to this step in the database
3. a 5,10-methylenetetrahydrofolate + dUMP => dTMP + a 7,8-dihydrofolate (EC 2.1.1.45)
   enzyme: thymidylate synthase, encoded by AL7G16640, AL3G52520, AL4G10740
4. thymidine + ATP => H+ + dTMP + ADP (EC 2.7.1.145, 2.7.1.21)
   enzyme: thymidine kinase, encoded by AL6G36790, AL6G36770, AL6G36840, AL6G34260, AL5G15070, AL5G15050, AL5G15040, AL3G19170, AL4G14350, AL5G15010, AL5G15100, AL5G15030, AL5G15060, AL5G15090, AL8G33230, AL4G14370
5. 2'-deoxycytidine + a nucleoside triphosphate => dCMP + a nucleoside diphosphate + H+ (EC 2.7.1.74)
   enzyme: 2'-deoxycytidine kinase, encoded by AL2G31670
   follows step 1
6. ATP + dCMP => ADP + dCDP (EC 2.7.4.25, 2.7.4.14, 2.7.4.13)
   enzyme: dCMP kinase, encoded by AL6G38350, AL5G42390
7. ATP + dCDP => ADP + dCTP (EC 2.7.4.6)
   no enzyme is linked to this step in the database
8. ATP + dTMP => ADP + dTDP (EC 2.7.4.12, 2.7.4.13, 2.7.4.9)
   enzyme: dTMP kinase, encoded by AL8G35910
9. ATP + dTDP => ADP + dTTP (EC 2.7.4.6)
   no enzyme is linked to this step in the database

Genes (31): AL7G22810, AL7G22780, AL3G48670, AL682U10010, AL7G22740, AL7G22750, AL7G22770, AL7G22720, AL7G16640, AL3G52520, AL4G10740, AL6G36790, AL6G36770, AL6G36840, AL6G34260, AL5G15070, AL5G15050, AL5G15040, AL3G19170, AL4G14350, AL5G15010, AL5G15100, AL5G15030, AL5G15060, AL5G15090, AL8G33230, AL4G14370, AL2G31670, AL6G38350, AL5G42390, AL8G35910

The pathway described above is: superpathway of pyrimidine deoxyribonucleoside salvage

Identifier: PWY-7200
Pathway class: Pyrimidine Nucleotide Salvage
Sub-pathways: pyrimidine deoxyribonucleosides salvage; pyrimidine deoxyribonucleotide phosphorylation
Evidence in the reference record: computational

Summary (from the reference record of this pathway):
General Background Deoxyribonucleotides are synthesised de novo at the diphosphate level through reduction of the 2’-hydroxyl group of the corresponding ribonucleotides (see pyrimidine deoxyribonucleotides de novo biosynthesis I). This reduction is mediated by the key enzyme ribonucleoside-diphosphate reductase. The de novo synthesis of ribonucleotides is very expensive, and organisms have adapted to salvage potential precursors from their environment. Since nucleotides can not be imported into the cell due to the negative charge of the phosphate groups, salvage is limited to free bases and nucleosides. Salvage is very important for many types of organisms and cells. It has been shown that in quiescent or terminally differentiated mammalian cells, resting in the G0 phase, ribonucleotide reductase is not produced due to a block during transcription and the cells rely on salvage for deoxyribonucleotides for DNA repair [PMID 3044582, 1696835]. Similarly, the salvage pathway is the sole provider of deoxyribonucleotides to be used in DNA repair or mitochondrial DNA replication in G1 cells. Studies with the plant Arabidopsis thaliana showed that uracil salvage is necessary for early development [PMID 19563437] and that uridine salvage plays a crucial role in photoassimilate allocation and partioning [PMID 21828290]. The deoxyribonucleosides enter through the cell membrane by facilitated diffusion via a low affinity, high capacity, non-concentrative nucleoside carrier protein with a wide specificity, possessed by almost all animal cells [PMID 3048401]. The next step in the salvage pathway is the phosphorylation of the nucleosides to monophosphates. Once phosphorylation occurs, the nucleotides are trapped intracellularly due to their negative charge. About This Pathway Deoxyribonucleoside kinases salvage deoxyribonucleosides by phosphorylating them at the 5' position. The key enzymes in the salvage of pyrimidine deoxyribonucleosides are thymidine kinase (EC 2.7.1.21), (which also phosphorylates deoxyuridine) and deoxycytidine kinase (EC 2.7.1.74). This salvage pathway is well characterized in bacteria [PMID 402352], mammals [PMID 7494863], and plants [PMID 22897443]. Mammalian cells contain both of these kinases. In humans deoxycytidine kinase is encoded by the DCK gene, while two isozymes, encoded by TK1 and TK2, catalyze thymidine kinase activity [PMID 6281270, 8380161]. Arabidopsis thaliana posseses two thymidine kinase genes (TK1a and TK1b), and a broad substrate range deoxynucleoside kinase encoded by a single DNK gene that can phosphorylate both 2'-deoxyuridine and 2'-deoxycytidine [PMID 22897443]. Most eubacteria also employ this salvage pathway. However, some organisms, including Escherichia coli and Salmonella enterica enterica serovar Typhi, lack the enzyme that phosphorylates deoxycytidine. The yeast Saccharomyces cerevisiae does not have any deoxyribonucleoside kinases, and thus does not possess this pathway. In addition to these two kinases, the pathway also shows how 2'-deoxycytidine can be salvaged for the synthesis of deoxythymidine nucleotides. This is enabled by deamination to 2'-deoxyuridine, followed by phosphorylation by thymidine kinase to form dUMP. The latter can be converted directly to dTMP by the action of thymidylate synthase (EC 2.1.1.45). Once formed, the monophosphates are phosphorylated further to form the triphosphates that are required for DNA synthesis. dTMP is phosphorylated to the diphosphate form by a specific dTMP kinase (EC 2.7.4.9), while dCMP is phosphorylated in eukaryotes by the bifunctional UMP/CMP kinase (EC 2.7.4.14) and in prokaryotes by a dedicated (d)CMP kinase (EC 2.7.4.25). Both diphosphates, dUDP and dCDP, are phosphorylated to the triphosphate forms by the broad-substrate range nucleoside-diphosphate kinase (EC 2.7.4.6).
